L-proline biosynthesis in Cohnella abietis

Class: Amino-acid biosynthesis. Proteins placed by automatic annotation (unreviewed entries).

Sub-pathway: L-glutamate 5-semialdehyde from L-glutamate
Step 1 of 2: glutamate 5-kinase (EC 2.7.2.11). Genes: proB (KCTCHS21_26550, A0A3T1D571)
  L-glutamate + ATP = L-glutamyl 5-phosphate + ADP [RHEA:14877]
Step 2 of 2: glutamate-5-semialdehyde dehydrogenase (EC 1.2.1.41). Genes: proA (KCTCHS21_26540, A0A3T1D5M1)
  L-glutamate 5-semialdehyde + phosphate + NADP(+) = L-glutamyl 5-phosphate + NADPH + H(+) [RHEA:19541]

Sub-pathway: L-proline from L-glutamate 5-semialdehyde
Step 1 of 1: pyrroline-5-carboxylate reductase (EC 1.5.1.2). Genes: proH (KCTCHS21_26530, A0A3T1D573), proC (KCTCHS21_41730, A0A3T1D9M0)
  L-proline + NADP(+) = (S)-1-pyrroline-5-carboxylate + NADPH + 2 H(+) [RHEA:14109]
  L-proline + NAD(+) = (S)-1-pyrroline-5-carboxylate + NADH + 2 H(+) [RHEA:14105]
